L-proline degradation into L-glutamate in Jiangella alkaliphila

Class: Amino-acid degradation. Proteins placed by automatic annotation (unreviewed entries).

Sub-pathway: L-glutamate from L-proline
Step 1 of 2: proline dehydrogenase (EC 1.5.5.2). Genes: SAMN04488563_0099 (A0A1H2FTS3)
  L-proline + a quinone = (S)-1-pyrroline-5-carboxylate + a quinol + H(+) [RHEA:23784]
